Glycerophospholipid metabolism in Pseudomonas xionganensis

Class: Membrane lipid metabolism. Proteins placed by automatic annotation (unreviewed entries).

Member: glycerol-3-phosphate dehydrogenase [NAD(P)(+)] (EC 1.1.1.94); glycerol-3-phosphate dehydrogenase (NAD(+)) (EC 1.1.1.8). Genes: gpsA (GJV18_10805, A0A6I4KSY8)
  sn-glycerol 3-phosphate + NAD(+) = dihydroxyacetone phosphate + NADH + H(+) [RHEA:11092]
  sn-glycerol 3-phosphate + NADP(+) = dihydroxyacetone phosphate + NADPH + H(+) [RHEA:11096]
